Taurine and hypotaurine metabolism - Priestia sp. MF3
KEGG pathway prie00430
Organism: Priestia sp. MF3 (Prokaryotes > Bacteria > Bacilli > Priestia)
Derived from the reference map by orthology, which does not show that the pathway is active here.
Only part of this genome's gene assignments is listed here.
Class: Metabolism > Metabolism of other amino acids

Reactions
  Acetyl-CoA <=> Acetyl phosphate. Acetyl-CoA + Orthophosphate <=> CoA + Acetyl phosphate (R00230, EC 2.3.1.8). Catalysed by phosphate acetyltransferase: pta (ACN5XJ_25915).

Modules complete in this genome
  Phosphate acetyltransferase-acetate kinase pathway, acetyl-CoA => acetate (M00579)
